Organism: Zymoseptoria tritici ST99CH_3D7. Proteins placed by automatic annotation (unreviewed entries).

Member: purine-nucleoside phosphorylase (EC 2.4.2.1). Genes: ZT3D7_G8404 (A0A1X7S1E1)
  a purine D-ribonucleoside + phosphate = a purine nucleobase + alpha-D-ribose 1-phosphate [RHEA:19805]

Pathway: purine nucleoside salvage (purine metabolism) in Zymoseptoria tritici ST99CH_3D7.
